Histidine biosynthesis in Thermomonospora curvata DSM 43183

Genome GCF_000024385.1 (Actinomycetota); 8 of 11 orthologous groups present.

- PrsA, Phosphoribosylpyrophosphate synthetase (COG0462; EC 2.7.6.1): TCUR_RS04915 (WP_012851368.1, 325 aa)
  D-ribose 5-phosphate + ATP = 5-phospho-alpha-D-ribose 1-diphosphate + AMP + H(+)
- HisG, ATP phosphoribosyltransferase (COG0040; EC 2.4.2.17): TCUR_RS14760 (WP_012853319.1, 291 aa)
  1-(5-phospho-beta-D-ribosyl)-ATP + diphosphate = 5-phospho-alpha-D-ribose 1-diphosphate + ATP
- HisI1, Phosphoribosyl-AMP cyclohydrolase (COG0139; EC 3.5.4.19): TCUR_RS14205 (WP_041441860.1, 125 aa)
  1-(5-phospho-beta-D-ribosyl)-5'-AMP + H2O = 1-(5-phospho-beta-D-ribosyl)-5-[(5-phospho-beta-D-ribosylamino)methylideneamino]imidazole-4-carboxamide
- HisA, Phosphoribosylformimino-5-aminoimidazole carboxamide ribonucleotide (ProFAR) isomerase (COG0106; EC 5.3.1.16): TCUR_RS14270 (WP_012853221.1, 239 aa)
  1-(5-phospho-beta-D-ribosyl)-5-[(5-phospho-beta-D-ribosylamino)methylideneamino]imidazole-4-carboxamide = 5-[(5-phospho-1-deoxy-D-ribulos-1-ylimino)methylamino]-1-(5-phospho-beta-D-ribosyl)imidazole-4-carboxamide
- HisF, Imidazole glycerol-phosphate, synthase subunit (COG0107; EC 4.3.2.10): TCUR_RS14260 (WP_012853219.1, 256 aa)
  5-[(5-phospho-1-deoxy-D-ribulos-1-ylimino)methylamino]-1-(5-phospho-beta-D-ribosyl)imidazole-4-carboxamide + L-glutamine = D-erythro-1-(imidazol-4-yl)glycerol 3-phosphate + 5-amino-1-(5-phospho-beta-D-ribosyl)imidazole-4-carboxamide + L-glutamate + H(+)
- HisH, Imidazole glycerol-phosphate synthase, glutamine amidotransferase subunit (COG0118; EC 4.3.2.10): TCUR_RS14275 (WP_012853222.1, 210 aa)
  5-[(5-phospho-1-deoxy-D-ribulos-1-ylimino)methylamino]-1-(5-phospho-beta-D-ribosyl)imidazole-4-carboxamide + L-glutamine = D-erythro-1-(imidazol-4-yl)glycerol 3-phosphate + 5-amino-1-(5-phospho-beta-D-ribosyl)imidazole-4-carboxamide + L-glutamate + H(+)
- HisB2, Imidazole glycerol-phosphate dehydratase (COG0131; EC 4.2.1.19): TCUR_RS14280 (WP_012853224.1, 197 aa)
  D-erythro-1-(imidazol-4-yl)glycerol 3-phosphate = 3-(imidazol-4-yl)-2-oxopropyl phosphate + H2O
- HisD, Histidinol dehydrogenase (COG0141; EC 1.1.1.23): TCUR_RS27545 (WP_012853226.1, 435 aa)
  L-histidinol + 2 NAD(+) + H2O = L-histidine + 2 NADH + 3 H(+)
Not found in this genome: HisI2 (COG0140), HisB1/GmhB (COG0241), HIS2 (COG1387)
